A KEGG organism pathway
Organism: Rhinopithecus bieti (black snub-nosed monkey) (Eukaryotes > Animals > Mammals > Primates)
Derived from the reference map by orthology, which does not show that the pathway is active here.

## Reactions
  2-Oxo-3-hydroxy-4-phosphobutanoate <=> O-Phospho-4-hydroxy-L-threonine. O-Phospho-4-hydroxy-L-threonine + 2-Oxoglutarate <=> 2-Oxo-3-hydroxy-4-phosphobutanoate + L-Glutamate (R05085, EC 2.6.1.52). Catalysed by phosphoserine aminotransferase: PSAT1 (108542649).
  Pyridoxine phosphate => Pyridoxal phosphate. Pyridoxine phosphate + Oxygen <=> Hydrogen peroxide + Pyridoxal phosphate (R00278, EC 1.4.3.5). Catalysed by pyridoxamine 5'-phosphate oxidase: PNPO (108516450).
  Pyridoxal => Pyridoxal phosphate. ATP + Pyridoxal <=> ADP + Pyridoxal phosphate (R00174, EC 2.7.1.35). Catalysed by pyridoxine kinase: PDXK (108539821).
  Pyridoxal phosphate => Pyridoxal. Pyridoxal phosphate + H2O <=> Pyridoxal + Orthophosphate (R00173, EC 3.1.3.74). Catalysed by pyridoxal phosphate phosphatase PHOSPHO2: PHOSPHO2 (108516828).
  Pyridoxal => 4-Pyridoxate. Pyridoxal + Oxygen + H2O <=> 4-Pyridoxate + Hydrogen peroxide (R01709, EC 1.2.3.1). Catalysed by aldehyde oxidase: 108531964, 108532268, 108532294.
  Pyridoxine <=> Pyridoxal. Pyridoxine + Oxygen <=> Pyridoxal + Hydrogen peroxide (R01711, EC 1.4.3.5). Catalysed by pyridoxamine 5'-phosphate oxidase: PNPO.
  Pyridoxine => Pyridoxine phosphate. ATP + Pyridoxine <=> ADP + Pyridoxine phosphate (R01909, EC 2.7.1.35). Catalysed by pyridoxine kinase: PDXK.
  Pyridoxine phosphate => Pyridoxine. Pyridoxine + Orthophosphate <=> Pyridoxine phosphate + H2O (R01911, EC 3.1.3.74). Catalysed by pyridoxal phosphate phosphatase PHOSPHO2: PHOSPHO2.
  Pyridoxamine phosphate => Pyridoxal phosphate. Pyridoxamine phosphate + H2O + Oxygen <=> Pyridoxal phosphate + Ammonia + Hydrogen peroxide (R00277, EC 1.4.3.5). Catalysed by pyridoxamine 5'-phosphate oxidase: PNPO.
  Pyridoxamine <=> Pyridoxal. Pyridoxamine + H2O + Oxygen <=> Pyridoxal + Ammonia + Hydrogen peroxide (R01710, EC 1.4.3.5). Catalysed by pyridoxamine 5'-phosphate oxidase: PNPO.
  Pyridoxamine => Pyridoxamine phosphate. ATP + Pyridoxamine <=> ADP + Pyridoxamine phosphate (R02493, EC 2.7.1.35). Catalysed by pyridoxine kinase: PDXK.
  Pyridoxamine phosphate => Pyridoxamine. Pyridoxamine + Orthophosphate <=> Pyridoxamine phosphate + H2O (R02494, EC 3.1.3.74). Catalysed by pyridoxal phosphate phosphatase PHOSPHO2: PHOSPHO2.

## Compounds on the reference map, across all species
Pyridoxal phosphate; L-Glutamine; D-Ribose 5-phosphate; D-Glyceraldehyde 3-phosphate; Succinate semialdehyde; Pyridoxal; Glycolaldehyde; D-Erythrose 4-phosphate; Pyridoxine; Pyridoxamine; Pyridoxine phosphate; Pyridoxamine phosphate; 4-Pyridoxate; 4-Pyridoxolactone; 2-(Acetamidomethylene)succinate; 3-Hydroxy-2-methylpyridine-5-carboxylate; 4-Phospho-D-erythronate; 2-(Hydroxymethyl)-4-oxobutanoate; 3-Hydroxy-2-methylpyridine-4,5-dicarboxylate; 2-(Hydroxymethyl)-3-(acetamidomethylene)succinate; 3-Hydroxy-4-hydroxymethyl-2-methylpyridine-5-carboxylate; 2-Methyl-3-hydroxy-5-formylpyridine-4-carboxylate; Isopyridoxal; 5-Pyridoxolactone; 2-Oxo-3-hydroxy-4-phosphobutanoate; O-Phospho-4-hydroxy-L-threonine; 4-Hydroxy-L-threonine; 2-Amino-3-oxo-4-phosphonooxybutyrate; 3-Amino-2-oxopropyl phosphate

The pathway described above: Vitamin B6 metabolism - Rhinopithecus bieti (black snub-nosed monkey)
KEGG pathway rbb00750
Class: Metabolism > Metabolism of cofactors and vitamins

## Related pathways
  Glycolysis / Gluconeogenesis; Pentose phosphate pathway; Glyoxylate and dicarboxylate metabolism; Butanoate metabolism; Thiamine metabolism
